Isopentenyl diphosphate biosynthesis via DXP pathway in Jeotgalibacillus salarius

Class: Isoprenoid biosynthesis. Proteins placed by automatic annotation (unreviewed entries).

Sub-pathway: isopentenyl diphosphate from 1-deoxy-D-xylulose 5-phosphate
Step 1 of 6: 1-deoxy-D-xylulose-5-phosphate reductoisomerase (EC 1.1.1.267). Genes: dxr (E2626_03020, A0A4Y8LMW7)
  2-C-methyl-D-erythritol 4-phosphate + NADP(+) = 1-deoxy-D-xylulose 5-phosphate + NADPH + H(+) [RHEA:13717]
Step 2 of 6: 2-C-methyl-D-erythritol 4-phosphate cytidylyltransferase (EC 2.7.7.60). Genes: ispD (E2626_15485, A0A4Y8L768)
  2-C-methyl-D-erythritol 4-phosphate + CTP + H(+) = 4-CDP-2-C-methyl-D-erythritol + diphosphate [RHEA:13429]
Step 3 of 6: 4-(cytidine 5'-diphospho)-2-C-methyl-D-erythritol kinase (EC 2.7.1.148). Genes: ispE (E2626_15630, A0A4Y8L881)
  4-CDP-2-C-methyl-D-erythritol + ATP = 4-CDP-2-C-methyl-D-erythritol 2-phosphate + ADP + H(+) [RHEA:18437]
Step 4 of 6: 2-C-methyl-D-erythritol 2,4-cyclodiphosphate synthase (EC 4.6.1.12). Genes: ispF (E2626_15480, A0A4Y8L8T2)
  4-CDP-2-C-methyl-D-erythritol 2-phosphate = 2-C-methyl-D-erythritol 2,4-cyclic diphosphate + CMP [RHEA:23864]
Step 5 of 6: (E)-4-hydroxy-3-methylbut-2-enyl-diphosphate synthase (flavodoxin) (EC 1.17.7.3). Genes: ispG (E2626_10800, A0A4Y8LGC9)
  (2E)-4-hydroxy-3-methylbut-2-enyl diphosphate + oxidized [flavodoxin] + H2O + 2 H(+) = 2-C-methyl-D-erythritol 2,4-cyclic diphosphate + reduced [flavodoxin] [RHEA:43604]
Step 6 of 6: 4-hydroxy-3-methylbut-2-enyl diphosphate reductase (EC 1.17.7.4). Genes: ispH (E2626_10750, A0A4Y8LGB9)
  isopentenyl diphosphate + 2 oxidized [2Fe-2S]-[ferredoxin] + H2O = (2E)-4-hydroxy-3-methylbut-2-enyl diphosphate + 2 reduced [2Fe-2S]-[ferredoxin] + 2 H(+) [RHEA:24488]
  dimethylallyl diphosphate + 2 oxidized [2Fe-2S]-[ferredoxin] + H2O = (2E)-4-hydroxy-3-methylbut-2-enyl diphosphate + 2 reduced [2Fe-2S]-[ferredoxin] + 2 H(+) [RHEA:24825]
